Protein biosynthesis > ribosome biogenesis > large ribosomal subunit (LSU) > LSU proteome > component RPL13a
Musa acuminata, MapMan bin assignment (PLAZA 5.0)

Identifier: 17.1.2.1.14
Parent bin: Protein biosynthesis > ribosome biogenesis > large ribosomal subunit (LSU) > LSU proteome

Genes assigned to this bin (6):
Ma03_g18980, Ma06_g10350, Ma06_g17140, Ma06_g24450, Ma10_g05300, Ma10_g13320
